Organism: Anaplasma centrale str. Israel. Proteins placed by automatic annotation (unreviewed entries).

Member: D-alanine--D-alanine ligase (EC 6.3.2.4). Genes: ddlB (ACIS_01079, D1ASV0)
  2 D-alanine + ATP = D-alanyl-D-alanine + ADP + phosphate + H(+) [RHEA:11224]
Member: UDP-N-acetylmuramate dehydrogenase (EC 1.3.1.98). Genes: murB (ACIS_00619, D1AUH8)
  UDP-N-acetyl-alpha-D-muramate + NADP(+) = UDP-N-acetyl-3-O-(1-carboxyvinyl)-alpha-D-glucosamine + NADPH + H(+) [RHEA:12248]
Member: UDP-N-acetylmuramoyl-L-alanine--D-glutamate ligase (EC 6.3.2.9). Genes: murD (ACIS_01050, D1ASS6)
  UDP-N-acetyl-alpha-D-muramoyl-L-alanine + D-glutamate + ATP = UDP-N-acetyl-alpha-D-muramoyl-L-alanyl-D-glutamate + ADP + phosphate + H(+) [RHEA:16429]
Member: UDP-N-acetylglucosamine 1-carboxyvinyltransferase (EC 2.5.1.7). Genes: murA (ACIS_01131, D1ASZ3)
  phosphoenolpyruvate + UDP-N-acetyl-alpha-D-glucosamine = UDP-N-acetyl-3-O-(1-carboxyvinyl)-alpha-D-glucosamine + phosphate [RHEA:18681]
Member: UDP-N-acetylmuramate--L-alanine ligase (EC 6.3.2.8). Genes: murC (ACIS_00011, D1AT59)
  UDP-N-acetyl-alpha-D-muramate + L-alanine + ATP = UDP-N-acetyl-alpha-D-muramoyl-L-alanine + ADP + phosphate + H(+) [RHEA:23372]
Member: UDP-N-acetylmuramoyl-L-alanyl-D-glutamate--2,6-diaminopimelate ligase (EC 6.3.2.13). Genes: murE (ACIS_01012, D1ASP6)
  UDP-N-acetyl-alpha-D-muramoyl-L-alanyl-D-glutamate + meso-2,6-diaminopimelate + ATP = UDP-N-acetyl-alpha-D-muramoyl-L-alanyl-gamma-D-glutamyl-meso-2,6-diaminopimelate + ADP + phosphate + H(+) [RHEA:23676]
Member: UDP-N-acetylmuramoyl-tripeptide--D-alanyl-D-alanine ligase (EC 6.3.2.10). Genes: murF (ACIS_00533, D1AUB5)
  D-alanyl-D-alanine + UDP-N-acetyl-alpha-D-muramoyl-L-alanyl-gamma-D-glutamyl-meso-2,6-diaminopimelate + ATP = UDP-N-acetyl-alpha-D-muramoyl-L-alanyl-gamma-D-glutamyl-meso-2,6-diaminopimeloyl-D-alanyl-D-alanine + ADP + phosphate + H(+) [RHEA:28374]
Member: phospho-N-acetylmuramoyl-pentapeptide-transferase (EC 2.7.8.13). Genes: mraY (ACIS_00193, D1ATJ6)
  UDP-N-acetyl-alpha-D-muramoyl-L-alanyl-gamma-D-glutamyl-meso-2,6-diaminopimeloyl-D-alanyl-D-alanine + di-trans,octa-cis-undecaprenyl phosphate = di-trans,octa-cis-undecaprenyl diphospho-N-acetyl-alpha-D-muramoyl-L-alanyl-D-glutamyl-meso-2,6-diaminopimeloyl-D-alanyl-D-alanine + UMP [RHEA:28386]
Member: undecaprenyldiphospho-muramoylpentapeptide beta-N-acetylglucosaminyltransferase (EC 2.4.1.227). Genes: murG (ACIS_00831, D1ASB4)
  di-trans,octa-cis-undecaprenyl diphospho-N-acetyl-alpha-D-muramoyl-L-alanyl-D-glutamyl-meso-2,6-diaminopimeloyl-D-alanyl-D-alanine + UDP-N-acetyl-alpha-D-glucosamine = di-trans,octa-cis-undecaprenyl diphospho-[N-acetyl-alpha-D-glucosaminyl-(1->4)]-N-acetyl-alpha-D-muramoyl-L-alanyl-D-glutamyl-meso-2,6-diaminopimeloyl-D-alanyl-D-alanine + UDP + H(+) [RHEA:31227]
Other members. Genes: mviN (ACIS_00170, D1ATH9), dacA (ACIS_00272, D1ATR4)

Pathway: peptidoglycan biosynthesis (cell wall biogenesis) in Anaplasma centrale str. Israel.
